Lipid metabolism > fatty acid biosynthesis > plastidial fatty acid synthase (ptFAS) system > elongation of exogenous fatty acid chains > medium-chain acyl-ACP synthetase
Olea europaea, MapMan bin assignment (PLAZA 5.0)

Identifier: 5.1.4.6.1
Parent bin: Lipid metabolism > fatty acid biosynthesis > plastidial fatty acid synthase (ptFAS) system > elongation of exogenous fatty acid chains

Genes assigned to this bin (2):
- Oeu049053.1
- Oeu050714.1
